Organism: Brachybacterium paraconglomeratum. Proteins placed by automatic annotation (unreviewed entries).

Sub-pathway: 2-oxobutanoate from L-threonine
Step 1 of 1: threonine ammonia-lyase (EC 4.3.1.19). Genes: ilvA (DS079_02330, A0A3R8QXR3)
  L-threonine = 2-oxobutanoate + NH4(+) [RHEA:22108]

Sub-pathway: 2-oxobutanoate from pyruvate
Step 1 of 3: (R)-citramalate synthase (EC 2.3.3.21). Genes: DS079_14520 (A0A426SHE6)
  pyruvate + acetyl-CoA + H2O = (3R)-citramalate + CoA + H(+) [RHEA:19045]

Sub-pathway: L-isoleucine from 2-oxobutanoate
Step 1 of 4: acetolactate synthase (EC 2.2.1.6). Genes: DS079_14490 (A0A3R8RWU3), DS079_14495 (A0A3R8RWV4)
  2 pyruvate + H(+) = (2S)-2-acetolactate + CO2 [RHEA:25249]
Step 2 of 4: ketol-acid reductoisomerase (NADP(+)) (EC 1.1.1.86); ketol-acid reductoisomerase [NAD(P)(+)] (EC 1.1.1.383). Genes: ilvC (DS079_14500, A0A3R8SCB3)
  (2R)-2,3-dihydroxy-3-methylbutanoate + NADP(+) = (2S)-2-acetolactate + NADPH + H(+) [RHEA:22068]
  (2R,3R)-2,3-dihydroxy-3-methylpentanoate + NADP(+) = (S)-2-ethyl-2-hydroxy-3-oxobutanoate + NADPH + H(+) [RHEA:13493]
Step 3 of 4: dihydroxy-acid dehydratase (EC 4.2.1.9). Genes: ilvD (DS079_14470, A0A3R8QSL6), ilvD (DS079_00920, A0A3R8QXB2)
  (2R)-2,3-dihydroxy-3-methylbutanoate = 3-methyl-2-oxobutanoate + H2O [RHEA:24809]
  (2R,3R)-2,3-dihydroxy-3-methylpentanoate = (S)-3-methyl-2-oxopentanoate + H2O [RHEA:27694]
Step 4 of 4: branched-chain-amino-acid transaminase (EC 2.6.1.42). Genes: DS079_14515 (A0A3R8QTI9)
  L-leucine + 2-oxoglutarate = 4-methyl-2-oxopentanoate + L-glutamate [RHEA:18321]
  L-valine + 2-oxoglutarate = 3-methyl-2-oxobutanoate + L-glutamate [RHEA:24813]
  L-isoleucine + 2-oxoglutarate = (S)-3-methyl-2-oxopentanoate + L-glutamate [RHEA:24801]

Pathway: L-isoleucine biosynthesis (amino-acid biosynthesis) in Brachybacterium paraconglomeratum.
